Photosynthesis > photophosphorylation > photosystem I > LHC-I complex > component LHCa5
Ananas comosus, MapMan bin assignment (PLAZA 5.0)

Identifier: 1.1.4.1.5
Parent bin: Photosynthesis > photophosphorylation > photosystem I > LHC-I complex

Genes assigned to this bin (1):
- Aco002700
